UDP-D-xylose biosynthesis

Organism: Saccharum spontaneum
Source: Plant Reactome R-SSP-1119563

Inferred computationally, by protein orthology, from the curated rice pathway; names of forms and residue numbers follow that pathway's proteins.

Part of: Carbohydrate metabolism

Steps in order:

(1) UDP-glucose 6-dehydrogenase
Inputs: UDP-Glc + H2O + 2 NAD+
Outputs: UDP-GlcA + 2 NADH
Takes place in: cytosol
Catalysed by: Homologues of UDP-glucose 6-dehydrogenase (LOC_OS12G25690.1), UDP-glucose 6-dehydrogenase activity (EC 1.1.1.22)
Where:
  UDP-Glc = UDP-alpha-D-glucose(2-)
  UDP-GlcA = UDP-alpha-D-glucuronate(3-)
  Homologues of UDP-glucose 6-dehydrogenase (LOC_OS12G25690.1) = any of Sspon.01G0049620-1B, Sspon.01G0049620-2D
Follows, from another pathway: UDP-glucose 4-epimerase (in Galactose degradation II)
Leads to: step 2

(2) UDP-glucuronate decarboxylase
Inputs: UDP-GlcA
Outputs: UDP-Xyl + CO2
Takes place in: cytosol
Catalysed by: UDP-glucuronate decarboxylase., UDP-glucuronate decarboxylase activity (EC 4.1.1.35)
Where:
  UDP-Xyl = UDP-alpha-D-xylose(2-)
  UDP-glucuronate decarboxylase. = any of Sspon.01G0052040-2P, Homologues of UDP-D-apiose/UDP-D-xylose synthase (LOC_Os01g73790)
  Homologues of UDP-D-apiose/UDP-D-xylose synthase (LOC_Os01g73790) = any of Sspon.03G0038490-1P, Sspon.03G0038490-1C

Participating genes (5): Sspon.01G0049620-1B, Sspon.01G0049620-2D, Sspon.01G0052040-2P, Sspon.03G0038490-1C, Sspon.03G0038490-1P